# Sme2.5_01013.1_g00006.1 targets

Organism: Solanum melongena
Source: PlantRegMap
Method: promoter scan with the factor's binding motif, no further support

Genes with the motif in their promoter (666):
Sme2.5_09578.1_g00001.1, Sme2.5_00632.1_g00004.1, Sme2.5_00969.1_g00007.1, Sme2.5_01902.1_g00007.1, Sme2.5_00090.1_g00002.1, Sme2.5_02219.1_g00008.1, Sme2.5_03333.1_g00009.1, Sme2.5_01565.1_g00005.1, Sme2.5_00776.1_g00011.1, Sme2.5_07057.1_g00001.1, Sme2.5_03196.1_g00001.1, Sme2.5_08143.1_g00001.1, Sme2.5_14953.1_g00002.1, Sme2.5_09961.1_g00003.1, Sme2.5_00043.1_g00015.1, Sme2.5_00675.1_g00012.1, Sme2.5_00052.1_g00009.1, Sme2.5_02420.1_g00001.1, Sme2.5_10176.1_g00005.1, Sme2.5_01114.1_g00005.1, Sme2.5_00575.1_g00009.1, Sme2.5_00474.1_g00011.1, Sme2.5_19858.1_g00001.1, Sme2.5_09865.1_g00005.1, Sme2.5_00658.1_g00003.1,
Sme2.5_15568.1_g00001.1, Sme2.5_02495.1_g00006.1, Sme2.5_12457.1_g00002.1, Sme2.5_01627.1_g00002.1, Sme2.5_14497.1_g00003.1, Sme2.5_00273.1_g00012.1, Sme2.5_00641.1_g00006.1, Sme2.5_10582.1_g00001.1, Sme2.5_06966.1_g00001.1, Sme2.5_01175.1_g00004.1, Sme2.5_00204.1_g00012.1, Sme2.5_00098.1_g00012.1, Sme2.5_05616.1_g00001.1, Sme2.5_09446.1_g00001.1, Sme2.5_02055.1_g00010.1, Sme2.5_01102.1_g00006.1, Sme2.5_10578.1_g00003.1, Sme2.5_07609.1_g00002.1, Sme2.5_01612.1_g00002.1, Sme2.5_11858.1_g00001.1, Sme2.5_03983.1_g00007.1, Sme2.5_01389.1_g00009.1, Sme2.5_06033.1_g00003.1, Sme2.5_10165.1_g00001.1, Sme2.5_00648.1_g00007.1,
Sme2.5_04442.1_g00006.1, Sme2.5_01820.1_g00003.1, Sme2.5_02927.1_g00004.1, Sme2.5_06302.1_g00003.1, Sme2.5_15848.1_g00002.1, Sme2.5_00745.1_g00010.1, Sme2.5_02520.1_g00006.1, Sme2.5_01610.1_g00002.1, Sme2.5_00034.1_g00011.1, Sme2.5_08662.1_g00003.1, Sme2.5_01654.1_g00008.1, Sme2.5_00835.1_g00017.1, Sme2.5_04863.1_g00001.1, Sme2.5_00868.1_g00001.1, Sme2.5_02958.1_g00004.1, Sme2.5_04998.1_g00004.1, Sme2.5_02287.1_g00005.1, Sme2.5_00473.1_g00013.1, Sme2.5_15421.1_g00001.1, Sme2.5_20804.1_g00001.1, Sme2.5_02336.1_g00007.1, Sme2.5_05874.1_g00003.1, Sme2.5_04698.1_g00003.1, Sme2.5_22305.1_g00001.1, Sme2.5_05798.1_g00001.1,
Sme2.5_17985.1_g00001.1, Sme2.5_01628.1_g00002.1, Sme2.5_00519.1_g00005.1, Sme2.5_05245.1_g00005.1, Sme2.5_02219.1_g00006.1, Sme2.5_11843.1_g00001.1, Sme2.5_01535.1_g00007.1, Sme2.5_07639.1_g00002.1, Sme2.5_07476.1_g00001.1, Sme2.5_02385.1_g00007.1, Sme2.5_03612.1_g00004.1, Sme2.5_02511.1_g00008.1, Sme2.5_01345.1_g00011.1, Sme2.5_01700.1_g00003.1, Sme2.5_15967.1_g00002.1, Sme2.5_13704.1_g00002.1, Sme2.5_02073.1_g00005.1, Sme2.5_11591.1_g00001.1, Sme2.5_01598.1_g00014.1, Sme2.5_04540.1_g00004.1, Sme2.5_09781.1_g00002.1, Sme2.5_09319.1_g00001.1, Sme2.5_02633.1_g00007.1, Sme2.5_00897.1_g00003.1, Sme2.5_10173.1_g00005.1,
Sme2.5_07193.1_g00001.1, Sme2.5_03258.1_g00001.1, Sme2.5_04627.1_g00004.1, Sme2.5_05298.1_g00001.1, Sme2.5_18917.1_g00002.1, Sme2.5_01333.1_g00013.1, Sme2.5_01173.1_g00003.1, Sme2.5_02214.1_g00005.1, Sme2.5_11038.1_g00003.1, Sme2.5_11532.1_g00001.1, Sme2.5_01286.1_g00008.1, Sme2.5_06632.1_g00002.1, Sme2.5_24692.1_g00001.1, Sme2.5_03240.1_g00003.1, Sme2.5_11506.1_g00006.1, Sme2.5_12192.1_g00001.1, Sme2.5_00209.1_g00009.1, Sme2.5_03022.1_g00002.1, Sme2.5_00024.1_g00032.1, Sme2.5_08319.1_g00002.1, Sme2.5_03016.1_g00008.1, Sme2.5_07947.1_g00001.1, Sme2.5_09568.1_g00004.1, Sme2.5_02796.1_g00008.1, Sme2.5_04940.1_g00006.1,
Sme2.5_04622.1_g00003.1, Sme2.5_05052.1_g00009.1, Sme2.5_00080.1_g00001.1, Sme2.5_01068.1_g00002.1, Sme2.5_13987.1_g00007.1, Sme2.5_00216.1_g00019.1, Sme2.5_01351.1_g00009.1, Sme2.5_03305.1_g00002.1, Sme2.5_07186.1_g00002.1, Sme2.5_00413.1_g00012.1, Sme2.5_06992.1_g00002.1, Sme2.5_02357.1_g00005.1, Sme2.5_00349.1_g00006.1, Sme2.5_08143.1_g00002.1, Sme2.5_01283.1_g00003.1, Sme2.5_10694.1_g00002.1, Sme2.5_01033.1_g00005.1, Sme2.5_13340.1_g00003.1, Sme2.5_07259.1_g00005.1, Sme2.5_02878.1_g00002.1, Sme2.5_18848.1_g00002.1, Sme2.5_01472.1_g00007.1, Sme2.5_12951.1_g00002.1, Sme2.5_02075.1_g00008.1, Sme2.5_05794.1_g00001.1,
Sme2.5_04204.1_g00007.1, Sme2.5_03166.1_g00003.1, Sme2.5_01482.1_g00006.1, Sme2.5_07861.1_g00002.1, Sme2.5_11706.1_g00003.1, Sme2.5_06798.1_g00001.1, Sme2.5_08994.1_g00001.1, Sme2.5_22210.1_g00001.1, Sme2.5_00668.1_g00014.1, Sme2.5_00141.1_g00011.1, Sme2.5_02150.1_g00005.1, Sme2.5_05899.1_g00005.1, Sme2.5_01097.1_g00016.1, Sme2.5_00064.1_g00028.1, Sme2.5_04559.1_g00009.1, Sme2.5_30712.1_g00001.1, Sme2.5_19046.1_g00002.1, Sme2.5_00422.1_g00009.1, Sme2.5_03564.1_g00003.1, Sme2.5_03425.1_g00002.1, Sme2.5_18308.1_g00001.1, Sme2.5_08824.1_g00001.1, Sme2.5_07405.1_g00001.1, Sme2.5_04900.1_g00001.1, Sme2.5_00446.1_g00015.1,
Sme2.5_10120.1_g00001.1, Sme2.5_07400.1_g00004.1, Sme2.5_00184.1_g00007.1, Sme2.5_12375.1_g00002.1, Sme2.5_01568.1_g00007.1, Sme2.5_04541.1_g00008.1, Sme2.5_01036.1_g00008.1, Sme2.5_11567.1_g00002.1, Sme2.5_06267.1_g00004.1, Sme2.5_00703.1_g00004.1, Sme2.5_09953.1_g00001.1, Sme2.5_02174.1_g00001.1, Sme2.5_02642.1_g00004.1, Sme2.5_16332.1_g00001.1, Sme2.5_04280.1_g00007.1, Sme2.5_04919.1_g00006.1, Sme2.5_06053.1_g00002.1, Sme2.5_00720.1_g00005.1, Sme2.5_00041.1_g00003.1, Sme2.5_23815.1_g00001.1, Sme2.5_00361.1_g00003.1, Sme2.5_09469.1_g00003.1, Sme2.5_02831.1_g00009.1, Sme2.5_05633.1_g00002.1, Sme2.5_09794.1_g00003.1,
Sme2.5_05902.1_g00005.1, Sme2.5_03203.1_g00011.1, Sme2.5_00086.1_g00005.1, Sme2.5_00575.1_g00001.1, Sme2.5_18187.1_g00001.1, Sme2.5_12062.1_g00003.1, Sme2.5_01566.1_g00003.1, Sme2.5_02450.1_g00005.1, Sme2.5_06632.1_g00003.1, Sme2.5_06358.1_g00002.1, Sme2.5_07855.1_g00001.1, Sme2.5_15806.1_g00001.1, Sme2.5_00173.1_g00017.1, Sme2.5_00798.1_g00006.1, Sme2.5_00046.1_g00022.1, Sme2.5_06195.1_g00003.1, Sme2.5_07604.1_g00004.1, Sme2.5_01108.1_g00004.1, Sme2.5_04850.1_g00002.1, Sme2.5_00624.1_g00001.1, Sme2.5_13846.1_g00001.1, Sme2.5_00932.1_g00010.1, Sme2.5_11419.1_g00001.1, Sme2.5_04781.1_g00014.1, Sme2.5_14659.1_g00002.1,
Sme2.5_02349.1_g00003.1, Sme2.5_29342.1_g00001.1, Sme2.5_00408.1_g00005.1, Sme2.5_00112.1_g00002.1, Sme2.5_07399.1_g00005.1, Sme2.5_02754.1_g00003.1, Sme2.5_09836.1_g00002.1, Sme2.5_02115.1_g00005.1, Sme2.5_03719.1_g00002.1, Sme2.5_00552.1_g00008.1, Sme2.5_02296.1_g00004.1, Sme2.5_17427.1_g00002.1, Sme2.5_00446.1_g00010.1, Sme2.5_02483.1_g00003.1, Sme2.5_00528.1_g00002.1, Sme2.5_01144.1_g00001.1, Sme2.5_05493.1_g00002.1, Sme2.5_02191.1_g00003.1, Sme2.5_03795.1_g00001.1, Sme2.5_00094.1_g00003.1, Sme2.5_00139.1_g00014.1, Sme2.5_05254.1_g00004.1, Sme2.5_09441.1_g00002.1, Sme2.5_09299.1_g00003.1, Sme2.5_03987.1_g00001.1,
Sme2.5_00271.1_g00003.1, Sme2.5_02115.1_g00010.1, Sme2.5_08766.1_g00003.1, Sme2.5_15172.1_g00001.1, Sme2.5_07072.1_g00002.1, Sme2.5_00147.1_g00017.1, Sme2.5_05265.1_g00005.1, Sme2.5_11902.1_g00002.1, Sme2.5_07532.1_g00002.1, Sme2.5_19184.1_g00001.1, Sme2.5_03766.1_g00004.1, Sme2.5_01992.1_g00004.1, Sme2.5_07243.1_g00003.1, Sme2.5_13529.1_g00001.1, Sme2.5_04089.1_g00002.1, Sme2.5_00015.1_g00030.1, Sme2.5_03584.1_g00001.1, Sme2.5_06664.1_g00002.1, Sme2.5_05509.1_g00002.1, Sme2.5_16579.1_g00001.1, Sme2.5_02339.1_g00006.1, Sme2.5_04610.1_g00001.1, Sme2.5_03123.1_g00003.1, Sme2.5_00025.1_g00003.1, Sme2.5_05470.1_g00003.1,
Sme2.5_00324.1_g00003.1, Sme2.5_00563.1_g00022.1, Sme2.5_04586.1_g00003.1, Sme2.5_01578.1_g00008.1, Sme2.5_00085.1_g00002.1, Sme2.5_05868.1_g00001.1, Sme2.5_05186.1_g00002.1, Sme2.5_00377.1_g00009.1, Sme2.5_08655.1_g00004.1, Sme2.5_00723.1_g00006.1, Sme2.5_00584.1_g00005.1, Sme2.5_20601.1_g00001.1, Sme2.5_01219.1_g00009.1, Sme2.5_00130.1_g00025.1, Sme2.5_00911.1_g00008.1, Sme2.5_00583.1_g00008.1, Sme2.5_00484.1_g00005.1, Sme2.5_07712.1_g00003.1, Sme2.5_02759.1_g00002.1, Sme2.5_10954.1_g00001.1, Sme2.5_00674.1_g00005.1, Sme2.5_01106.1_g00002.1, Sme2.5_13515.1_g00001.1, Sme2.5_12519.1_g00002.1, Sme2.5_03777.1_g00003.1,
Sme2.5_00212.1_g00003.1, Sme2.5_02189.1_g00009.1, Sme2.5_01047.1_g00012.1, Sme2.5_00681.1_g00003.1, Sme2.5_04867.1_g00004.1, Sme2.5_00085.1_g00007.1, Sme2.5_23344.1_g00001.1, Sme2.5_02282.1_g00013.1, Sme2.5_01298.1_g00007.1, Sme2.5_00099.1_g00009.1, Sme2.5_04592.1_g00004.1, Sme2.5_02247.1_g00011.1, Sme2.5_10165.1_g00002.1, Sme2.5_01369.1_g00002.1, Sme2.5_01605.1_g00004.1, Sme2.5_12389.1_g00001.1, Sme2.5_25982.1_g00001.1, Sme2.5_02078.1_g00012.1, Sme2.5_12254.1_g00007.1, Sme2.5_03967.1_g00006.1, Sme2.5_00085.1_g00025.1, Sme2.5_00323.1_g00005.1, Sme2.5_00928.1_g00013.1, Sme2.5_09030.1_g00001.1, Sme2.5_03601.1_g00001.1,
Sme2.5_03994.1_g00002.1, Sme2.5_03204.1_g00002.1, Sme2.5_00090.1_g00015.1, Sme2.5_12067.1_g00002.1, Sme2.5_00257.1_g00002.1, Sme2.5_03638.1_g00006.1, Sme2.5_02461.1_g00006.1, Sme2.5_12154.1_g00001.1, Sme2.5_05444.1_g00005.1, Sme2.5_01484.1_g00007.1, Sme2.5_01219.1_g00007.1, Sme2.5_01086.1_g00001.1, Sme2.5_03592.1_g00001.1, Sme2.5_04827.1_g00006.1, Sme2.5_03159.1_g00008.1, Sme2.5_00767.1_g00002.1, Sme2.5_00250.1_g00012.1, Sme2.5_03999.1_g00003.1, Sme2.5_15976.1_g00001.1, Sme2.5_06358.1_g00001.1, Sme2.5_09091.1_g00001.1, Sme2.5_00482.1_g00013.1, Sme2.5_11926.1_g00001.1, Sme2.5_00446.1_g00027.1, Sme2.5_05119.1_g00003.1,
Sme2.5_03129.1_g00005.1, Sme2.5_01561.1_g00009.1, Sme2.5_06583.1_g00004.1, Sme2.5_10692.1_g00002.1, Sme2.5_02249.1_g00010.1, Sme2.5_07626.1_g00003.1, Sme2.5_01153.1_g00003.1, Sme2.5_00025.1_g00026.1, Sme2.5_00079.1_g00010.1, Sme2.5_01624.1_g00003.1, Sme2.5_00072.1_g00001.1, Sme2.5_02176.1_g00003.1, Sme2.5_07953.1_g00005.1, Sme2.5_04102.1_g00023.1, Sme2.5_01362.1_g00006.1, Sme2.5_00007.1_g00018.1, Sme2.5_00950.1_g00015.1, Sme2.5_06931.1_g00001.1, Sme2.5_05575.1_g00002.1, Sme2.5_02351.1_g00012.1, Sme2.5_00954.1_g00001.1, Sme2.5_07018.1_g00001.1, Sme2.5_12635.1_g00004.1, Sme2.5_05028.1_g00002.1, Sme2.5_06728.1_g00002.1,
Sme2.5_05089.1_g00005.1, Sme2.5_01247.1_g00010.1, Sme2.5_06107.1_g00001.1, Sme2.5_01719.1_g00005.1, Sme2.5_07259.1_g00001.1, Sme2.5_00743.1_g00007.1, Sme2.5_03513.1_g00004.1, Sme2.5_04433.1_g00007.1, Sme2.5_00838.1_g00009.1, Sme2.5_06956.1_g00002.1, Sme2.5_00089.1_g00002.1, Sme2.5_10972.1_g00002.1, Sme2.5_17764.1_g00001.1, Sme2.5_00710.1_g00005.1, Sme2.5_19800.1_g00001.1, Sme2.5_00835.1_g00018.1, Sme2.5_00287.1_g00011.1, Sme2.5_00669.1_g00007.1, Sme2.5_03568.1_g00008.1, Sme2.5_06642.1_g00002.1, Sme2.5_00900.1_g00012.1, Sme2.5_05750.1_g00003.1, Sme2.5_00104.1_g00002.1, Sme2.5_00622.1_g00020.1, Sme2.5_01218.1_g00003.1,
Sme2.5_21535.1_g00001.1, Sme2.5_00634.1_g00015.1, Sme2.5_02643.1_g00002.1, Sme2.5_02230.1_g00012.1, Sme2.5_03001.1_g00005.1, Sme2.5_00734.1_g00006.1, Sme2.5_25758.1_g00001.1, Sme2.5_10633.1_g00002.1, Sme2.5_07610.1_g00003.1, Sme2.5_00575.1_g00007.1, Sme2.5_02719.1_g00006.1, Sme2.5_04155.1_g00002.1, Sme2.5_01832.1_g00002.1, Sme2.5_05551.1_g00006.1, Sme2.5_14751.1_g00001.1, Sme2.5_10936.1_g00001.1, Sme2.5_00146.1_g00005.1, Sme2.5_07247.1_g00002.1, Sme2.5_22616.1_g00001.1, Sme2.5_01563.1_g00006.1, Sme2.5_03410.1_g00003.1, Sme2.5_04458.1_g00002.1, Sme2.5_00353.1_g00008.1, Sme2.5_00002.1_g00004.1, Sme2.5_15954.1_g00001.1,
Sme2.5_03441.1_g00007.1, Sme2.5_02771.1_g00003.1, Sme2.5_05069.1_g00004.1, Sme2.5_10188.1_g00004.1, Sme2.5_17048.1_g00001.1, Sme2.5_01509.1_g00005.1, Sme2.5_01035.1_g00003.1, Sme2.5_05680.1_g00003.1, Sme2.5_15891.1_g00001.1, Sme2.5_06596.1_g00001.1, Sme2.5_00476.1_g00002.1, Sme2.5_31713.1_g00001.1, Sme2.5_09121.1_g00004.1, Sme2.5_19282.1_g00001.1, Sme2.5_15096.1_g00003.1, Sme2.5_17747.1_g00001.1, Sme2.5_03314.1_g00009.1, Sme2.5_01832.1_g00003.1, Sme2.5_00701.1_g00008.1, Sme2.5_01565.1_g00003.1, Sme2.5_02124.1_g00002.1, Sme2.5_01023.1_g00009.1, Sme2.5_02113.1_g00001.1, Sme2.5_01757.1_g00007.1, Sme2.5_07411.1_g00002.1,
Sme2.5_09024.1_g00002.1, Sme2.5_28424.1_g00001.1, Sme2.5_02756.1_g00007.1, Sme2.5_10171.1_g00001.1, Sme2.5_01957.1_g00005.1, Sme2.5_11594.1_g00001.1, Sme2.5_19827.1_g00001.1, Sme2.5_04773.1_g00007.1, Sme2.5_05700.1_g00002.1, Sme2.5_23335.1_g00002.1, Sme2.5_19730.1_g00001.1, Sme2.5_02263.1_g00002.1, Sme2.5_04545.1_g00009.1, Sme2.5_00896.1_g00003.1, Sme2.5_13987.1_g00008.1, Sme2.5_02153.1_g00010.1, Sme2.5_01113.1_g00016.1, Sme2.5_09581.1_g00003.1, Sme2.5_08144.1_g00002.1, Sme2.5_06762.1_g00001.1, Sme2.5_00690.1_g00004.1, Sme2.5_01189.1_g00007.1, Sme2.5_01434.1_g00005.1, Sme2.5_00029.1_g00009.1, Sme2.5_08105.1_g00006.1,
Sme2.5_04591.1_g00003.1, Sme2.5_00136.1_g00012.1, Sme2.5_00925.1_g00002.1, Sme2.5_00871.1_g00007.1, Sme2.5_00662.1_g00008.1, Sme2.5_00256.1_g00005.1, Sme2.5_11822.1_g00001.1, Sme2.5_00747.1_g00001.1, Sme2.5_03391.1_g00001.1, Sme2.5_09669.1_g00004.1, Sme2.5_02926.1_g00005.1, Sme2.5_00132.1_g00011.1, Sme2.5_04037.1_g00001.1, Sme2.5_02464.1_g00006.1, Sme2.5_00407.1_g00004.1, Sme2.5_04259.1_g00003.1, Sme2.5_06818.1_g00002.1, Sme2.5_02669.1_g00006.1, Sme2.5_00029.1_g00012.1, Sme2.5_03769.1_g00003.1, Sme2.5_04427.1_g00006.1, Sme2.5_14687.1_g00002.1, Sme2.5_03081.1_g00002.1, Sme2.5_01984.1_g00013.1, Sme2.5_08759.1_g00003.1,
Sme2.5_02164.1_g00005.1, Sme2.5_00108.1_g00008.1, Sme2.5_04702.1_g00007.1, Sme2.5_01842.1_g00003.1, Sme2.5_00823.1_g00021.1, Sme2.5_00128.1_g00004.1, Sme2.5_00392.1_g00013.1, Sme2.5_05446.1_g00001.1, Sme2.5_00051.1_g00019.1, Sme2.5_00779.1_g00012.1, Sme2.5_02578.1_g00003.1, Sme2.5_06539.1_g00001.1, Sme2.5_06742.1_g00005.1, Sme2.5_08285.1_g00002.1, Sme2.5_11962.1_g00001.1, Sme2.5_02972.1_g00004.1, Sme2.5_10848.1_g00002.1, Sme2.5_20665.1_g00001.1, Sme2.5_00731.1_g00009.1, Sme2.5_07679.1_g00006.1, Sme2.5_03650.1_g00006.1, Sme2.5_01073.1_g00009.1, Sme2.5_11371.1_g00001.1, Sme2.5_25739.1_g00001.1, Sme2.5_13542.1_g00001.1,
Sme2.5_05420.1_g00003.1, Sme2.5_04323.1_g00002.1, Sme2.5_03838.1_g00005.1, Sme2.5_20209.1_g00001.1, Sme2.5_13045.1_g00002.1, Sme2.5_03596.1_g00008.1, Sme2.5_03773.1_g00005.1, Sme2.5_06123.1_g00005.1, Sme2.5_00136.1_g00016.1, Sme2.5_01235.1_g00007.1, Sme2.5_12724.1_g00002.1, Sme2.5_04885.1_g00001.1, Sme2.5_14653.1_g00001.1, Sme2.5_13347.1_g00001.1, Sme2.5_01219.1_g00015.1, Sme2.5_02234.1_g00002.1, Sme2.5_08611.1_g00006.1, Sme2.5_00332.1_g00007.1, Sme2.5_00276.1_g00022.1, Sme2.5_03731.1_g00002.1, Sme2.5_08058.1_g00006.1, Sme2.5_29898.1_g00001.1, Sme2.5_03930.1_g00007.1, Sme2.5_14071.1_g00001.1, Sme2.5_09156.1_g00001.1,
Sme2.5_00735.1_g00008.1, Sme2.5_00280.1_g00003.1, Sme2.5_06245.1_g00001.1, Sme2.5_00756.1_g00001.1, Sme2.5_04568.1_g00001.1, Sme2.5_04102.1_g00022.1, Sme2.5_02115.1_g00006.1, Sme2.5_03733.1_g00004.1, Sme2.5_15184.1_g00003.1, Sme2.5_00006.1_g00041.1, Sme2.5_05664.1_g00004.1, Sme2.5_00282.1_g00006.1, Sme2.5_00226.1_g00030.1, Sme2.5_10003.1_g00005.1, Sme2.5_09052.1_g00002.1, Sme2.5_02701.1_g00019.1, Sme2.5_01710.1_g00006.1, Sme2.5_22416.1_g00002.1, Sme2.5_12660.1_g00002.1, Sme2.5_26298.1_g00001.1, Sme2.5_01484.1_g00006.1, Sme2.5_00224.1_g00014.1, Sme2.5_12544.1_g00001.1, Sme2.5_00021.1_g00014.1, Sme2.5_15897.1_g00001.1,
Sme2.5_12176.1_g00001.1, Sme2.5_00186.1_g00004.1, Sme2.5_00093.1_g00010.1, Sme2.5_01993.1_g00007.1, Sme2.5_13397.1_g00001.1, Sme2.5_13733.1_g00001.1, Sme2.5_00039.1_g00023.1, Sme2.5_00017.1_g00037.1, Sme2.5_01605.1_g00005.1, Sme2.5_00017.1_g00019.1, Sme2.5_20380.1_g00001.1, Sme2.5_09610.1_g00001.1, Sme2.5_04909.1_g00006.1, Sme2.5_00756.1_g00008.1, Sme2.5_01694.1_g00008.1, Sme2.5_16672.1_g00001.1, Sme2.5_06175.1_g00002.1, Sme2.5_00897.1_g00002.1, Sme2.5_04699.1_g00004.1, Sme2.5_04565.1_g00001.1, Sme2.5_00061.1_g00020.1, Sme2.5_04599.1_g00003.1, Sme2.5_09509.1_g00004.1, Sme2.5_01140.1_g00018.1, Sme2.5_03272.1_g00007.1,
Sme2.5_08814.1_g00002.1, Sme2.5_04562.1_g00006.1, Sme2.5_01255.1_g00007.1, Sme2.5_05551.1_g00007.1, Sme2.5_20304.1_g00003.1, Sme2.5_01150.1_g00002.1, Sme2.5_00121.1_g00009.1, Sme2.5_06931.1_g00002.1, Sme2.5_02150.1_g00006.1, Sme2.5_00009.1_g00037.1, Sme2.5_03817.1_g00006.1, Sme2.5_00349.1_g00009.1, Sme2.5_00669.1_g00008.1, Sme2.5_09102.1_g00010.1, Sme2.5_10013.1_g00003.1, Sme2.5_06252.1_g00001.1, Sme2.5_02249.1_g00001.1, Sme2.5_07495.1_g00001.1, Sme2.5_02033.1_g00003.1, Sme2.5_00902.1_g00014.1, Sme2.5_00483.1_g00021.1, Sme2.5_07939.1_g00005.1, Sme2.5_03463.1_g00005.1, Sme2.5_10930.1_g00002.1, Sme2.5_00537.1_g00007.1,
Sme2.5_03465.1_g00001.1, Sme2.5_01312.1_g00006.1, Sme2.5_07700.1_g00003.1, Sme2.5_08515.1_g00003.1, Sme2.5_09968.1_g00004.1, Sme2.5_02246.1_g00003.1, Sme2.5_00432.1_g00006.1, Sme2.5_01228.1_g00013.1, Sme2.5_00422.1_g00008.1, Sme2.5_01592.1_g00010.1, Sme2.5_16390.1_g00002.1, Sme2.5_20522.1_g00001.1, Sme2.5_13549.1_g00002.1, Sme2.5_00302.1_g00014.1, Sme2.5_07679.1_g00005.1, Sme2.5_04483.1_g00007.1, Sme2.5_03177.1_g00001.1, Sme2.5_13281.1_g00002.1, Sme2.5_03826.1_g00003.1, Sme2.5_12639.1_g00001.1, Sme2.5_00773.1_g00002.1, Sme2.5_15365.1_g00001.1, Sme2.5_01627.1_g00001.1, Sme2.5_07469.1_g00001.1, Sme2.5_13894.1_g00002.1,
Sme2.5_08327.1_g00003.1, Sme2.5_07987.1_g00002.1, Sme2.5_03016.1_g00007.1, Sme2.5_12592.1_g00001.1, Sme2.5_02433.1_g00014.1, Sme2.5_01329.1_g00004.1, Sme2.5_06487.1_g00004.1, Sme2.5_01206.1_g00002.1, Sme2.5_03733.1_g00005.1, Sme2.5_14196.1_g00002.1, Sme2.5_04757.1_g00001.1, Sme2.5_00232.1_g00004.1, Sme2.5_02144.1_g00002.1, Sme2.5_01024.1_g00005.1, Sme2.5_22473.1_g00001.1, Sme2.5_00939.1_g00004.1
